Fatty acid beta-oxidation in Yoonia maricola

Class: Lipid metabolism. Proteins placed by automatic annotation (unreviewed entries).

Member: 3-hydroxyacyl-CoA dehydrogenase (EC 1.1.1.35). Genes: BC777_2952 (A0A2M8W229)
  a (3S)-3-hydroxyacyl-CoA + NAD(+) = a 3-oxoacyl-CoA + NADH + H(+) [RHEA:22432]
